XMP biosynthesis via de novo pathway in Trichophyton rubrum CBS 118892

Class: Purine metabolism. Proteins placed by automatic annotation (unreviewed entries).

Sub-pathway: XMP from IMP
Step 1 of 1: IMP dehydrogenase (EC 1.1.1.205). Genes: TERG_06846 (F2SWC7)
  IMP + NAD(+) + H2O = XMP + NADH + H(+) [RHEA:11708]
